Fatty acid biosynthesis in Candidatus Profftia tarda

Class: Lipid metabolism. Proteins placed by automatic annotation (unreviewed entries).

Member: beta-ketoacyl-[acyl-carrier-protein] synthase III (EC 2.3.1.180). Genes: fabH (PROFFT_A_05240, A0A8E4EZ07)
  malonyl-[ACP] + acetyl-CoA + H(+) = 3-oxobutanoyl-[ACP] + CO2 + CoA [RHEA:12080]
Member: 3-hydroxyacyl-[acyl-carrier-protein] dehydratase (EC 4.2.1.59); trans-2-decenoyl-[acyl-carrier-protein] isomerase (EC 5.3.3.14). Genes: fabA (PROFFT_A_02390, A0A8E4EY58)
  a (3R)-hydroxyacyl-[ACP] = a (2E)-enoyl-[ACP] + H2O [RHEA:13097]
  (3R)-hydroxydecanoyl-[ACP] = (2E)-decenoyl-[ACP] + H2O [RHEA:41860]
  (2E)-decenoyl-[ACP] = (3Z)-decenoyl-[ACP] [RHEA:23568]
Member: beta-ketoacyl-[acyl-carrier-protein] synthase I (EC 2.3.1.41). Genes: fabB (PROFFT_A_06740, A0A8E4EYV8)
  a fatty acyl-[ACP] + malonyl-[ACP] + H(+) = a 3-oxoacyl-[ACP] + holo-[ACP] + CO2 [RHEA:22836]
  (3Z)-decenoyl-[ACP] + malonyl-[ACP] + H(+) = 3-oxo-(5Z)-dodecenoyl-[ACP] + holo-[ACP] + CO2 [RHEA:54940]
Member: [acyl-carrier-protein] S-malonyltransferase (EC 2.3.1.39). Genes: fabD (PROFFT_A_05230, A0A8E4F0G0)
  holo-[ACP] + malonyl-CoA = malonyl-[ACP] + CoA [RHEA:41792]
Other members. Genes: acpP (PROFFT_A_05210, A0A8E4F0B9), accB (PROFFT_A_05520, A0A8E4F1Q0)
